One subsystem of Chlorella Ohadii GEM (fayazsoleymani/c_ohadii_GEM), a genome-scale metabolic model of Chlorella ohadii: 3 reactions and 8 genes.

1. dTDP kinase, EC 2.7.4.6
   dTDP + ATP -> dTTP + ADP  (cytoplasm)
   Genes: (KAI7844367.1 and KAI7845218.1 and KAI7845554.1) or KAI7839914.1 or KAI7840054.1

2. thymidylate synthase;5,10-methylenetetrahydrofolate:dUMP C-methyltransferase;dTMP synthase, EC 2.1.1.45
   dUMP + METHYLENE-THF-GLU-N -> DIHYDROFOLATE-GLU-N + dTMP  (cytoplasm)
   Genes: KAI7835631.1 or KAI7835628.1

3. dUTP diphosphatase;dUTP pyrophosphohydrolase;deoxyuridine 5'-triphosphate nucleotidohydrolase, EC 3.6.1.23, 3.6.1.9
   H2O + dUTP -> H+ + diphosphate + dUMP  (mitochondrion)
   Genes: KAI7844965.1

Subsystem: pyrimidine deoxyribonucleotides de novo biosynthesis II